RNA biosynthesis > transcriptional regulation > bZIP  transcription factor superfamily > transcription factor (bZIP)
Tarenaya hassleriana, MapMan bin assignment (PLAZA 5.0)

Identifier: 15.5.4.1
Parent bin: RNA biosynthesis > transcriptional regulation > bZIP  transcription factor superfamily

Genes assigned to this bin (94):
THA.LOC104798876, THA.LOC104799003, THA.LOC104799951, THA.LOC104800343, THA.LOC104800346, THA.LOC104800891, THA.LOC104800974, THA.LOC104801251, THA.LOC104801386, THA.LOC104801421, THA.LOC104801768, THA.LOC104801839, THA.LOC104802154, THA.LOC104802248, THA.LOC104802830, THA.LOC104802988, THA.LOC104803207, THA.LOC104803232, THA.LOC104803248, THA.LOC104803250, THA.LOC104803251, THA.LOC104803302, THA.LOC104803304, THA.LOC104803666, THA.LOC104804107,
THA.LOC104804197, THA.LOC104804228, THA.LOC104804242, THA.LOC104804328, THA.LOC104804348, THA.LOC104804691, THA.LOC104804992, THA.LOC104805225, THA.LOC104805539, THA.LOC104806854, THA.LOC104806906, THA.LOC104807120, THA.LOC104807267, THA.LOC104807300, THA.LOC104807371, THA.LOC104807470, THA.LOC104807508, THA.LOC104807546, THA.LOC104807778, THA.LOC104809203, THA.LOC104809255, THA.LOC104810652, THA.LOC104810660, THA.LOC104810699, THA.LOC104810916,
THA.LOC104812572, THA.LOC104812761, THA.LOC104813184, THA.LOC104813190, THA.LOC104813815, THA.LOC104814964, THA.LOC104815040, THA.LOC104815936, THA.LOC104816456, THA.LOC104816474, THA.LOC104816495, THA.LOC104816762, THA.LOC104817330, THA.LOC104817459, THA.LOC104818363, THA.LOC104818890, THA.LOC104819272, THA.LOC104819575, THA.LOC104819620, THA.LOC104819648, THA.LOC104819740, THA.LOC104819771, THA.LOC104819800, THA.LOC104820087, THA.LOC104820215,
THA.LOC104820972, THA.LOC104821606, THA.LOC104821675, THA.LOC104822533, THA.LOC104822612, THA.LOC104822719, THA.LOC104822852, THA.LOC104823694, THA.LOC104824045, THA.LOC104824201, THA.LOC104824361, THA.LOC104824380, THA.LOC104824391, THA.LOC104824465, THA.LOC104826197, THA.LOC104826470, THA.LOC104827146, THA.LOC104827669, THA.LOC104827731
